Exchange and demand reactions in unclassified Phascolarctobacterium (metagenomic species pangenome msp_1691)
Subsystem of Gut microbiome atlas model msp_1691, a genome-scale metabolic model of unclassified Phascolarctobacterium (metagenomic species pangenome msp_1691). It holds 114 reactions.

Boundary reactions, boundary, both ways: Cl-; Cu2+; Mg; Ca2+; H2O; H2; Fe2+; fe3; L-Alanine; L-Arginine; L-Asparagine; L-Aspartate; L-Cysteine; L-Glutamate; L-Glutamine; L-Histidine; L-Isoleucine; L-Leucine; L-Lysine; L-Methionine; L-Phenylalanine; L-Threonine; L-Tryptophan; L-Tyrosine; L-Valine; Glycine; L-Proline; Mn2+; Co2+; Folate; H+; Zn2+; L-Serine.
Boundary reactions, boundary, closed by default: Sulfate; NH3; Nitrite; O2; H2S; Allantoin; BIOT; Cytidine; Cytosine; D-Alanine; Deoxyguanosine; Deoxyinosine; Deoxyuridine; Glycerol; GSH; Guanine; Homocysteine; Ornithine; PPi; XAN; 5'-Deoxyadenosine; Calomide; Cbl; Cys-Gly; Glycolaldehyde; Methanol; N-Acetyl-D-glucosamine; PM; Putrescine; Sorbitol; Spermidine; Taurine; Thiamin; Adenine; Nicotinamide; 4-Hydroxybenzoate; D-Glutamate; Siroheme; Pimelate; Menaquinone 7; 2-Demethylmenaquinone 8; Menaquinone 8; Ubiquinone-8; ABEE; Neu5Ac; Nicotinamide ribonucleotide; 1,2-Diacyl-sn-glycerol dioctadecanoyl; Oxalate; H2O2; Sulfite.
Boundary reactions, boundary, leaves the system: Biomass; D-Lactate; Ethanol; Formate; Propionate; CO2; Acetate; Succinate; Acetaldehyde; Acetoacetate; Formaldehyde; Fumarate; indol; Isovaleric acid.
Boundary reactions, boundary, enters the system: Phosphate; D-Glucose; Adenosine; AMP; Deoxyadenosine; D-Ribose; Heme; HYXN; Inosine; Maltose; Niacin; Pyridoxal; Riboflavin; Thyminose; Uracil; PAN; D-Fructose.